# RNA processing > pre-mRNA splicing > U2-type-intron-specific major spliceosome > U5 small nuclear ribonucleoprotein particle (snRNP) > protein factor (SNU114/U5-116kDa)

Organism: Schrenkiella parvula
Source: MapMan bin assignment (PLAZA 5.0)

Genes assigned to this bin (1):
- Sp1g05030

Identifier: 16.2.1.4.2
Parent bin: RNA processing > pre-mRNA splicing > U2-type-intron-specific major spliceosome > U5 small nuclear ribonucleoprotein particle (snRNP)
